EMBL GEMs Actinokineospora spheciospongiae EG49: Vitamins and Cofactor Biosynthesis
Organism: Actinokineospora spheciospongiae EG49
6 reactions and 4 genes.
The model file names no subsystems; reactions are grouped by the subsystem or pathway that their identifiers have in BiGG, VMH, KEGG or MetaCyc, so a group may be only a fragment of its pathway.

- Coenzyme A + H2O => 2 H+ + Pantetheine 4'-phosphate + Adenosine 3',5'-bisphosphate in the cytosol. Acyl Carrier Protein Synthase (EC 3.6.1.-), encoded by WP_052021761.1.
- 4-Amino-5-hydroxymethyl-2-methylpyrimidine + CTP => 4-Amino-2-methyl-5-phosphomethylpyrimidine + CDP + H+ in the cytosol. Hydroxymethylpyrimidine kinase (CTP), encoded by WP_035284929.1.
- 4-Amino-5-hydroxymethyl-2-methylpyrimidine + UTP => 4-Amino-2-methyl-5-phosphomethylpyrimidine + H+ + UDP in the cytosol. Hydroxymethylpyrimidine kinase (UTP), encoded by WP_035284929.1.
- 4-Amino-5-hydroxymethyl-2-methylpyrimidine + GTP => 4-Amino-2-methyl-5-phosphomethylpyrimidine + GDP + H+ in the cytosol. Hydroxymethylpyrimidine kinase (GTP), encoded by WP_035284929.1.
- 2-C-methyl-D-erythritol 2,4-cyclodiphosphate + H+ + Ferredoxin (reduced form 4:2) => 1-hydroxy-2-methyl-2-(E)-butenyl 4-diphosphate + H2O + Ferredoxin (oxidized form 4:2) in the cytosol. 2C-methyl-D-erythritol 2,4 cyclodiphosphate dehydratase, encoded by WP_035281014.1.
- D-4'-Phosphopantothenate + CTP + L-Cysteine => N-((R)-4-Phosphopantothenoyl)-L-cysteine + CDP + H+ + Phosphate in the cytosol. Phosphopantothenate-cysteine ligase (EC 6.3.2.5), encoded by WP_035280960.1.

Genes: WP_052021761.1, WP_035284929.1, WP_035281014.1, WP_035280960.1